EMBL GEMs Paracoccus aminophilus JCM 7686: Butanoate metabolism
Organism: Paracoccus aminophilus JCM 7686
4 reactions and 3 genes.
The model file names no subsystems; reactions are grouped by the subsystem or pathway that their identifiers have in BiGG, VMH, KEGG or MetaCyc, so a group may be only a fragment of its pathway.

- 4-Hydroxybutanoyl-CoA → H2O + Vinylacetyl-CoA in the cytosol. 4-hydroxybutanoyl-CoA dehydratase, encoded by WP_020953116.1.
- NAD+ + R Acetoin → H+ + NADH + Diacetyl in the cytosol. Acetoin dehydrogenase (EC 1.1.1.303), encoded by WP_020952765.1.
- NADP+ + R Acetoin → H+ + NADPH + Diacetyl in the cytosol. Acetoin dehydrogenase, encoded by WP_020952765.1.
- CO2 + H2O ⇌ H+ + Bicarbonate in the cytosol. HCO3 equilibration reaction (EC 4.2.1.1), encoded by WP_020951934.1 (can also be spontaneous).

Genes: WP_020953116.1, WP_020952765.1, WP_020951934.1